MapMan bin: Carbohydrate metabolism > starch metabolism > biosynthesis > ADP-glucose pyrophosphorylase
Species: Coffea canephora
Database: MapMan bin assignment (PLAZA 5.0)
Identifier: 3.2.2.3
Parent bin: Carbohydrate metabolism > starch metabolism > biosynthesis

Genes assigned to this bin (5):
- Cc10_g02590
- Cc03_g03330
- Cc05_g09820
- Cc02_g17340
- Cc03_g16160
